A KEGG organism pathway
Organism: Streptantibioticus cattleyicolor NRRL 8057 = DSM 46488 (Prokaryotes > Bacteria > Actinomycetota > Streptantibioticus)
Genes are placed on KEGG's reference pathway by orthology. The organism may not use every step.

Reaction sequence 1 (genes listed for only part of it):
1) Sedoheptulose 7-phosphate <=> D-glycero-beta-D-manno-Heptose 7-phosphate (R05645, EC 5.3.1.28). Catalysed by D-sedoheptulose 7-phosphate isomerase: SCATT_51380.
2) D-glycero-beta-D-manno-Heptose 7-phosphate => D-glycero-beta-D-manno-Heptose 1,7-bisphosphate. ATP + D-glycero-beta-D-manno-Heptose 7-phosphate <=> ADP + D-glycero-beta-D-manno-Heptose 1,7-bisphosphate (R05646, EC 2.7.1.167). Catalysed by D-beta-D-heptose 7-phosphate kinase / D-beta-D-heptose 1-phosphate adenosyltransferase: SCATT_51390.
3) D-glycero-beta-D-manno-Heptose 1,7-bisphosphate => D-glycero-beta-D-manno-Heptose 1-phosphate. D-glycero-beta-D-manno-Heptose 1,7-bisphosphate + H2O <=> D-glycero-beta-D-manno-Heptose 1-phosphate + Orthophosphate (R05647, EC 3.1.3.82). Catalysed by D-glycero-D-manno-heptose 1,7-bisphosphate phosphatase: SCATT_51340.
4) D-glycero-beta-D-manno-Heptose 1-phosphate => ADP-D-glycero-beta-D-manno-heptose. ATP + D-glycero-beta-D-manno-Heptose 1-phosphate <=> Diphosphate + ADP-D-glycero-beta-D-manno-heptose (R05644, EC 2.7.7.70). Catalysed by D-beta-D-heptose 7-phosphate kinase / D-beta-D-heptose 1-phosphate adenosyltransferase: SCATT_51390.
5) ADP-D-glycero-beta-D-manno-heptose => ADP-L-glycero-beta-D-manno-heptose. Reaction R05176. No gene is listed for this step.

Reaction sequence 2 (genes listed for only part of it):
1) Sedoheptulose 7-phosphate <=> D-glycero-alpha-D-manno-Heptose 7-phosphate (R09769, EC 5.3.1.28). Catalysed by D-sedoheptulose 7-phosphate isomerase: SCATT_51380.
2) D-glycero-alpha-D-manno-Heptose 7-phosphate => D-glycero-alpha-D-manno-Heptose 1,7-bisphosphate. Reaction R09770. No gene is listed for this step.
3) D-glycero-alpha-D-manno-Heptose 1,7-bisphosphate => D-glycero-alpha-D-manno-Heptose 1-phosphate. D-glycero-alpha-D-manno-Heptose 1,7-bisphosphate + H2O <=> D-glycero-alpha-D-manno-Heptose 1-phosphate + Orthophosphate (R09771, EC 3.1.3.83). Catalysed by D-glycero-D-manno-heptose 1,7-bisphosphate phosphatase: SCATT_51340.
4) D-glycero-alpha-D-manno-Heptose 1-phosphate => GDP-D-glycero-alpha-D-manno-heptose. Reaction R09772. No gene is listed for this step.

Further reactions:
UDP-glucose => UDP-glucuronate. UDP-glucose + H2O + 2 NAD+ <=> UDP-glucuronate + 2 NADH + 2 H+ (R00286, EC 1.1.1.22). Catalysed by UDPglucose 6-dehydrogenase: SCATT_20490.
N-Acetyl-D-mannosamine 6-phosphate <=> N-Acetylneuraminate 9-phosphate. N-Acetylneuraminate 9-phosphate + Orthophosphate <=> N-Acetyl-D-mannosamine 6-phosphate + Phosphoenolpyruvate + H2O (R04435, EC 2.5.1.56). Catalysed by N-acetylneuraminate synthase: SCATT_37620.
dTDP-glucose => dTDP-4-oxo-6-deoxy-D-glucose. dTDP-glucose <=> dTDP-4-oxo-6-deoxy-D-glucose + H2O (R06513, EC 4.2.1.46). Catalysed by dTDP-glucose 4,6-dehydratase: SCATT_24630, SCATT_51310.
UDP-N-acetyl-alpha-D-glucosamine => UDP-N-acetyl-2-amino-2-deoxy-D-glucuronate. UDP-N-acetyl-alpha-D-glucosamine + 2 NAD+ + H2O <=> UDP-N-acetyl-2-amino-2-deoxy-D-glucuronate + 2 NADH + 2 H+ (R00421, EC 1.1.1.136). Catalysed by UDP-N-acetyl-D-glucosamine dehydrogenase: SCATT_36570, SCATT_p02600.
N-Acetyl-D-mannosamine => N-Acetylneuraminate. N-Acetylneuraminate + Orthophosphate <=> N-Acetyl-D-mannosamine + Phosphoenolpyruvate + H2O (R01804, EC 2.5.1.56). Catalysed by N-acetylneuraminate synthase: SCATT_37620.
UDP-N-acetyl-alpha-D-glucosamine <=> UDP-N-acetyl-D-mannosamine (R00420, EC 5.1.3.14). Catalysed by UDP-N-acetylglucosamine 2-epimerase (non-hydrolysing): SCATT_58040.
D-Mannose 1-phosphate <=> GDP-mannose. GTP + D-Mannose 1-phosphate <=> Diphosphate + GDP-mannose (R00885, EC 2.7.7.13). Catalysed by mannose-1-phosphate guanylyltransferase: SCATT_42290; mannose-1-phosphate guanylyltransferase / phosphomannomutase: SCATT_07240, SCATT_57920.
D-Glucose 1-phosphate <=> UDP-glucose. UTP + D-Glucose 1-phosphate <=> Diphosphate + UDP-glucose (R00289, EC 2.7.7.9). Catalysed by UTP--glucose-1-phosphate uridylyltransferase: SCATT_21770, SCATT_57960.
N-Acetyl-alpha-D-glucosamine 1-phosphate => UDP-N-acetyl-alpha-D-glucosamine. UTP + N-Acetyl-alpha-D-glucosamine 1-phosphate <=> Diphosphate + UDP-N-acetyl-alpha-D-glucosamine (R00416, EC 2.7.7.23). Catalysed by bifunctional UDP-N-acetylglucosamine pyrophosphorylase / glucosamine-1-phosphate N-acetyltransferase: SCATT_21170.

Compounds on the reference map, across all species:
UDP-glucose; UDP-N-acetyl-alpha-D-glucosamine; UDP-alpha-D-galactose; D-Fructose 6-phosphate; GDP-mannose; D-Glucose 1-phosphate; CMP-N-acetylneuraminate; UDP-glucuronate; UDP-N-acetyl-D-galactosamine; N-Acetylneuraminate; D-Mannose 6-phosphate; GDP-L-fucose; CDP-glucose; UDP-D-galacturonate; D-Mannose 1-phosphate; N-Acetyl-D-mannosamine; dTDP-4-dehydro-beta-L-rhamnose; dTDP-glucose; UDP-N-acetyl-D-mannosamine; CDP-4-dehydro-6-deoxy-D-glucose; GDP-4-dehydro-6-deoxy-D-mannose; CDP-abequose; UDP-L-iduronate; GDP-6-deoxy-D-talose; GDP-6-deoxy-D-mannose; dTDP-6-deoxy-beta-L-talose; dTDP-L-rhamnose; CDP-3,6-dideoxy-D-glucose; CDP-3,6-dideoxy-D-mannose; UDP-alpha-D-galactofuranose; dTDP-4-amino-4,6-dideoxy-D-glucose; CDP-4-dehydro-3,6-dideoxy-D-glucose; dTDP-4-amino-4,6-dideoxy-D-galactose; N-Acetyl-alpha-D-glucosamine 1-phosphate; UDP-N-acetyl-2-amino-2-deoxy-D-glucuronate; UDP-2-acetamido-4-dehydro-2,6-dideoxyglucose; UDP-2-acetamido-4-amino-2,4,6-trideoxy-alpha-D-glucose; dTDP-4-acetamido-4,6-dideoxy-D-glucose; UDP-N-acetyl-D-mannosaminouronate; dTDP-D-fucose; dTDP-4-oxo-6-deoxy-D-glucose; dTDP-3-oxo-6-deoxy-D-glucose; dTDP-3-amino-3,6-dideoxy-D-glucose; UDP-N-acetyl-D-galactosaminuronic acid; CDP-4-dehydro-3,6-dideoxy-D-glucose epimer; CDP-ascarylose; UDP-2,3-diacetamido-2,3-dideoxy-alpha-D-glucuronate; UDP-2,3-diacetamido-2,3-dideoxy-alpha-D-mannuronate; UDP-2-acetamido-2,6-dideoxy-beta-L-arabino-hexos-4-ulose; dTDP-3-amino-3,6-dideoxy-alpha-D-galactopyranose; dTDP-3-dehydro-6-deoxy-alpha-D-galactopyranose; UDP-4-amino-4,6-dideoxy-N-acetyl-beta-L-altrosamine; UDP-2,4-bis(acetamido)-2,4,6-trideoxy-beta-L-altropyranose; 2,4-Bis(acetamido)-2,4,6-trideoxy-beta-L-altropyranose; Pseudaminic acid; CMP-pseudaminic acid; dTDP-3-acetamido-3,6-dideoxy-alpha-D-galactopyranose; UDP-2-acetamido-3-amino-2,3-dideoxy-alpha-D-glucuronate; UDP-2-acetamido-2-deoxy-alpha-D-ribo-hex-3-uluronate; dTDP-4-acetamido-4,6-dideoxy-alpha-D-galactose; GDP-4-dehydro-3,6-dideoxy-alpha-D-mannose; GDP-beta-L-colitose; GDP-4-amino-4,6-dideoxy-alpha-D-mannose; GDP-4-acetamido-4,6-dideoxy-alpha-D-mannose; dTDP-alpha-D-fucofuranose; UDP-2-acetamido-2,6-dideoxy-beta-L-talose; UDP-2-acetamido-2,6-dideoxy-beta-L-lyxo-4-hexulose; UDP-N-acetyl-beta-L-fucosamine; UDP-2-acetamido-2-deoxy-alpha-D-galacturonamide; UDP-2,3-dideoxy-2-acetamido-3-acetamidino-alpha-D-mannuronic acid; UDP-2-acetamido-4-(D-alanylamino)-2,4,6-trideoxy-alpha-D-glucopyranose; UDP-2-acetamido-4-(D-alanylamino)-2,4,6-trideoxy-alpha-D-mannopyranose; 2-Acetamido-4-(D-alanylamino)-2,4,6-trideoxy-D-mannopyranose; 5-N-Acetyl-7-N-(D-alanyl)-legionaminic acid; CMP-5-N-acetyl-7-N-(D-alanyl)-legionaminic acid; UDP-2,4-diacetamido-2,4,6-trideoxy-beta-L-idose; UDP-2,4-diacetamido-2,4,6-trideoxy-beta-L-gulose; 2,4-Diacetamido-2,4,6-trideoxy-beta-L-gulose; 5,7-Diacetamido-3,5,7,9-tetradeoxy-L-glycero-D-galacto-non-2-ulosonic acid; CMP-5,7-diacetamido-3,5,7,9-tetradeoxy-L-glycero-D-galacto-non-2-ulosonic acid; dTDP-3-acetamido-3,6-dideoxy-alpha-D-glucose; UDP-2-acetamido-2,6-dideoxy-beta-L-mannose; UDP-2-acetamido-2,6-dideoxy-beta-L-glucose; UDP-2-acetamido-2,6-dideoxy-alpha-D-galactose; UDP-2-acetamido-2,6-dideoxy-alpha-D-glucose; UDP-2,6-dideoxy-2-acetamidino-beta-L-galactose; UDP-4-amino-4,6-dideoxy-N-acetyl-beta-L-idosamine; GDP-N-formyl-alpha-D-perosamine; UDP-2-acetamido-4-amino-2,4,6-trideoxy-D-galactose; UDP-2-acetamido-2-deoxy-L-altruronic acid

The pathway described above: O-Antigen nucleotide sugar biosynthesis - Streptantibioticus cattleyicolor NRRL 8057 = DSM 46488
KEGG pathway scy00541
Class: Metabolism > Glycan biosynthesis and metabolism

The O-antigen is a repetitive glycan polymer with a repeat unit of two to six sugar residues, and comprises the outermost and immunogenic domain of the lipopolysaccharide (map00540). Most of the sugar residues are derived from nucleotide sugars and the genes for their biosynthesis seem to be well conserved among Gram-negative bacterial species. They include UDP-sugars synthesized from Glc-1P via UDP-Glc or from GlcNAc-1P via UDP-GlcNAc, GDP-sugars synthesized from Fru-6P via GDP-Man, and dTDP-sugars and CDP-sugars synthesized from Glc-1P via dTDP-Glc and CDP-Glc, respectively. CMP-sugars are also synthesized from UDP-GlcNAc. The O-antigen nucleotide sugar biosynthesis genes often form gene clusters with glycosyltransferase genes and other processing genes such as for translocation and polymerization.

Related pathways:
Amino sugar and nucleotide sugar metabolism
